MapMan bin: Protein modification > glycosylation > N-linked glycosylation > complex N-glycan maturation
Species: Cucumis sativus L.
Database: MapMan bin assignment (PLAZA 5.0)
Identifier: 18.1.1.6
Parent bin: Protein modification > glycosylation > N-linked glycosylation
Child terms with annotated genes: Protein modification > glycosylation > N-linked glycosylation > complex N-glycan maturation > class-I glucosidase I (1); Protein modification > glycosylation > N-linked glycosylation > complex N-glycan maturation > alpha-1,4-fucosyltransferase (1); Protein modification > glycosylation > N-linked glycosylation > complex N-glycan maturation > class-II glucosidase II heterodimer (2); Protein modification > glycosylation > N-linked glycosylation > complex N-glycan maturation > class-I alpha-mannosidase I (1); Protein modification > glycosylation > N-linked glycosylation > complex N-glycan maturation > class-II alpha-mannosidase II (1); Protein modification > glycosylation > N-linked glycosylation > complex N-glycan maturation > N-acetylglucosamine transferase (GnT-I) (1); Protein modification > glycosylation > N-linked glycosylation > complex N-glycan maturation > N-acetylglucosaminyltransferase (GnT-II) (1); Protein modification > glycosylation > N-linked glycosylation > complex N-glycan maturation > beta-1,2-xylosyltransferase (1); Protein modification > glycosylation > N-linked glycosylation > complex N-glycan maturation > alpha-1,3-fucosyltransferase (2); Protein modification > glycosylation > N-linked glycosylation > complex N-glycan maturation > beta-1,3-galactosyltransferase (1)

Protein modification > glycosylation > N-linked glycosylation > complex N-glycan maturation > class-I glucosidase I (1):
CsaV3_5G030370

Protein modification > glycosylation > N-linked glycosylation > complex N-glycan maturation > alpha-1,4-fucosyltransferase (1):
- CsaV3_6G004710

Protein modification > glycosylation > N-linked glycosylation > complex N-glycan maturation > class-II glucosidase II heterodimer (2):
CsaV3_2G019750, CsaV3_4G017580

Protein modification > glycosylation > N-linked glycosylation > complex N-glycan maturation > class-I alpha-mannosidase I (1):
- CsaV3_7G033750

Protein modification > glycosylation > N-linked glycosylation > complex N-glycan maturation > class-II alpha-mannosidase II (1):
CsaV3_3G041960

Protein modification > glycosylation > N-linked glycosylation > complex N-glycan maturation > N-acetylglucosamine transferase (GnT-I) (1):
CsaV3_7G001910

Protein modification > glycosylation > N-linked glycosylation > complex N-glycan maturation > N-acetylglucosaminyltransferase (GnT-II) (1):
- CsaV3_7G002510

Protein modification > glycosylation > N-linked glycosylation > complex N-glycan maturation > beta-1,2-xylosyltransferase (1):
CsaV3_7G018720

Protein modification > glycosylation > N-linked glycosylation > complex N-glycan maturation > alpha-1,3-fucosyltransferase (2):
- CsaV3_7G008560
- CsaV3_3G018500

Protein modification > glycosylation > N-linked glycosylation > complex N-glycan maturation > beta-1,3-galactosyltransferase (1):
CsaV3_5G032750
